# glysoja_041259 targets (part 1 of 2)

Organism: Glycine soja
Source: PlantRegMap
Method: promoter scan with the factor's binding motif, no further support

Genes with the motif in their promoter (1977):
glysoja_000003, glysoja_000025, glysoja_000037, glysoja_000103, glysoja_000188, glysoja_000227, glysoja_000241, glysoja_000245, glysoja_000247, glysoja_000259, glysoja_000279, glysoja_000308, glysoja_000317, glysoja_000327, glysoja_000344, glysoja_000389, glysoja_000427, glysoja_000438, glysoja_000472, glysoja_000482, glysoja_000505, glysoja_000546, glysoja_000561, glysoja_000587, glysoja_000619,
glysoja_000663, glysoja_000680, glysoja_000696, glysoja_000730, glysoja_000738, glysoja_000817, glysoja_000818, glysoja_000848, glysoja_000858, glysoja_000917, glysoja_000923, glysoja_001006, glysoja_001014, glysoja_001040, glysoja_001049, glysoja_001059, glysoja_001069, glysoja_001077, glysoja_001078, glysoja_001086, glysoja_001109, glysoja_001139, glysoja_001164, glysoja_001245, glysoja_001287,
glysoja_001300, glysoja_001327, glysoja_001366, glysoja_001424, glysoja_001425, glysoja_001442, glysoja_001450, glysoja_001458, glysoja_001487, glysoja_001495, glysoja_001500, glysoja_001507, glysoja_001533, glysoja_001542, glysoja_001551, glysoja_001553, glysoja_001570, glysoja_001601, glysoja_001620, glysoja_001631, glysoja_001632, glysoja_001647, glysoja_001650, glysoja_001718, glysoja_001726,
glysoja_001739, glysoja_001753, glysoja_001830, glysoja_001893, glysoja_001941, glysoja_002001, glysoja_002015, glysoja_002054, glysoja_002058, glysoja_002074, glysoja_002089, glysoja_002112, glysoja_002224, glysoja_002243, glysoja_002271, glysoja_002286, glysoja_002312, glysoja_002314, glysoja_002325, glysoja_002367, glysoja_002409, glysoja_002418, glysoja_002427, glysoja_002439, glysoja_002446,
glysoja_002465, glysoja_002487, glysoja_002492, glysoja_002494, glysoja_002507, glysoja_002508, glysoja_002516, glysoja_002551, glysoja_002615, glysoja_002674, glysoja_002694, glysoja_002837, glysoja_002838, glysoja_002854, glysoja_002882, glysoja_002891, glysoja_002906, glysoja_002907, glysoja_002913, glysoja_002983, glysoja_003023, glysoja_003053, glysoja_003082, glysoja_003141, glysoja_003155,
glysoja_003177, glysoja_003200, glysoja_003202, glysoja_003265, glysoja_003299, glysoja_003302, glysoja_003311, glysoja_003317, glysoja_003382, glysoja_003393, glysoja_003435, glysoja_003502, glysoja_003507, glysoja_003525, glysoja_003535, glysoja_003572, glysoja_003595, glysoja_003608, glysoja_003609, glysoja_003620, glysoja_003682, glysoja_003696, glysoja_003755, glysoja_003776, glysoja_003808,
glysoja_003863, glysoja_003869, glysoja_003886, glysoja_003896, glysoja_003912, glysoja_003977, glysoja_004024, glysoja_004072, glysoja_004093, glysoja_004116, glysoja_004232, glysoja_004248, glysoja_004253, glysoja_004350, glysoja_004361, glysoja_004376, glysoja_004406, glysoja_004516, glysoja_004546, glysoja_004584, glysoja_004600, glysoja_004601, glysoja_004603, glysoja_004611, glysoja_004612,
glysoja_004642, glysoja_004696, glysoja_004743, glysoja_004819, glysoja_004822, glysoja_004832, glysoja_004866, glysoja_004891, glysoja_004920, glysoja_004940, glysoja_005015, glysoja_005026, glysoja_005166, glysoja_005183, glysoja_005205, glysoja_005224, glysoja_005227, glysoja_005286, glysoja_005321, glysoja_005327, glysoja_005334, glysoja_005343, glysoja_005380, glysoja_005391, glysoja_005441,
glysoja_005464, glysoja_005469, glysoja_005478, glysoja_005503, glysoja_005601, glysoja_005669, glysoja_005689, glysoja_005691, glysoja_005696, glysoja_005707, glysoja_005778, glysoja_005785, glysoja_005796, glysoja_005865, glysoja_005870, glysoja_005922, glysoja_005947, glysoja_005951, glysoja_005968, glysoja_005999, glysoja_006025, glysoja_006046, glysoja_006058, glysoja_006075, glysoja_006077,
glysoja_006150, glysoja_006176, glysoja_006236, glysoja_006237, glysoja_006253, glysoja_006281, glysoja_006318, glysoja_006412, glysoja_006441, glysoja_006453, glysoja_006454, glysoja_006457, glysoja_006485, glysoja_006540, glysoja_006640, glysoja_006672, glysoja_006703, glysoja_006707, glysoja_006783, glysoja_006820, glysoja_006828, glysoja_006868, glysoja_006881, glysoja_006927, glysoja_006942,
glysoja_006945, glysoja_006993, glysoja_007004, glysoja_007008, glysoja_007018, glysoja_007027, glysoja_007049, glysoja_007059, glysoja_007073, glysoja_007086, glysoja_007089, glysoja_007097, glysoja_007156, glysoja_007160, glysoja_007202, glysoja_007212, glysoja_007220, glysoja_007266, glysoja_007299, glysoja_007302, glysoja_007391, glysoja_007426, glysoja_007429, glysoja_007461, glysoja_007481,
glysoja_007492, glysoja_007524, glysoja_007528, glysoja_007542, glysoja_007564, glysoja_007573, glysoja_007634, glysoja_007708, glysoja_007721, glysoja_007725, glysoja_007736, glysoja_007792, glysoja_007832, glysoja_007877, glysoja_007895, glysoja_007907, glysoja_007933, glysoja_007968, glysoja_007984, glysoja_007995, glysoja_008034, glysoja_008049, glysoja_008111, glysoja_008152, glysoja_008204,
glysoja_008260, glysoja_008270, glysoja_008353, glysoja_008357, glysoja_008363, glysoja_008381, glysoja_008405, glysoja_008453, glysoja_008479, glysoja_008488, glysoja_008580, glysoja_008613, glysoja_008680, glysoja_008681, glysoja_008734, glysoja_008761, glysoja_008796, glysoja_008812, glysoja_008839, glysoja_008842, glysoja_008857, glysoja_008887, glysoja_008926, glysoja_008935, glysoja_008938,
glysoja_008985, glysoja_009054, glysoja_009064, glysoja_009070, glysoja_009083, glysoja_009092, glysoja_009098, glysoja_009101, glysoja_009118, glysoja_009120, glysoja_009143, glysoja_009217, glysoja_009266, glysoja_009336, glysoja_009352, glysoja_009364, glysoja_009371, glysoja_009435, glysoja_009448, glysoja_009455, glysoja_009498, glysoja_009514, glysoja_009541, glysoja_009550, glysoja_009561,
glysoja_009571, glysoja_009641, glysoja_009683, glysoja_009703, glysoja_009743, glysoja_009830, glysoja_009844, glysoja_009848, glysoja_009878, glysoja_009925, glysoja_009931, glysoja_009954, glysoja_009966, glysoja_009969, glysoja_010008, glysoja_010037, glysoja_010052, glysoja_010060, glysoja_010089, glysoja_010117, glysoja_010147, glysoja_010156, glysoja_010186, glysoja_010195, glysoja_010225,
glysoja_010227, glysoja_010253, glysoja_010261, glysoja_010282, glysoja_010328, glysoja_010357, glysoja_010379, glysoja_010409, glysoja_010416, glysoja_010462, glysoja_010468, glysoja_010490, glysoja_010517, glysoja_010527, glysoja_010538, glysoja_010592, glysoja_010650, glysoja_010655, glysoja_010660, glysoja_010662, glysoja_010704, glysoja_010705, glysoja_010710, glysoja_010734, glysoja_010777,
glysoja_010779, glysoja_010784, glysoja_010807, glysoja_010816, glysoja_010822, glysoja_010830, glysoja_010836, glysoja_010845, glysoja_010852, glysoja_010891, glysoja_010906, glysoja_010946, glysoja_010960, glysoja_010961, glysoja_010988, glysoja_011047, glysoja_011053, glysoja_011056, glysoja_011061, glysoja_011101, glysoja_011123, glysoja_011137, glysoja_011142, glysoja_011160, glysoja_011193,
glysoja_011203, glysoja_011211, glysoja_011291, glysoja_011296, glysoja_011304, glysoja_011328, glysoja_011448, glysoja_011465, glysoja_011473, glysoja_011524, glysoja_011581, glysoja_011635, glysoja_011671, glysoja_011679, glysoja_011686, glysoja_011728, glysoja_011735, glysoja_011768, glysoja_011782, glysoja_011912, glysoja_011919, glysoja_011932, glysoja_011933, glysoja_011945, glysoja_011988,
glysoja_011999, glysoja_012004, glysoja_012013, glysoja_012022, glysoja_012092, glysoja_012097, glysoja_012119, glysoja_012171, glysoja_012201, glysoja_012203, glysoja_012208, glysoja_012284, glysoja_012304, glysoja_012330, glysoja_012362, glysoja_012422, glysoja_012435, glysoja_012502, glysoja_012504, glysoja_012523, glysoja_012561, glysoja_012616, glysoja_012635, glysoja_012640, glysoja_012722,
glysoja_012735, glysoja_012756, glysoja_012757, glysoja_012775, glysoja_012807, glysoja_012819, glysoja_012832, glysoja_012841, glysoja_012861, glysoja_012865, glysoja_012900, glysoja_012912, glysoja_012921, glysoja_012963, glysoja_013001, glysoja_013005, glysoja_013010, glysoja_013047, glysoja_013056, glysoja_013070, glysoja_013108, glysoja_013129, glysoja_013139, glysoja_013182, glysoja_013227,
glysoja_013238, glysoja_013243, glysoja_013262, glysoja_013264, glysoja_013278, glysoja_013297, glysoja_013310, glysoja_013315, glysoja_013352, glysoja_013387, glysoja_013406, glysoja_013464, glysoja_013473, glysoja_013525, glysoja_013565, glysoja_013594, glysoja_013609, glysoja_013655, glysoja_013697, glysoja_013758, glysoja_013797, glysoja_013811, glysoja_013812, glysoja_013825, glysoja_013836,
glysoja_013840, glysoja_013852, glysoja_013868, glysoja_013904, glysoja_013983, glysoja_014083, glysoja_014094, glysoja_014111, glysoja_014120, glysoja_014164, glysoja_014170, glysoja_014218, glysoja_014230, glysoja_014245, glysoja_014273, glysoja_014274, glysoja_014287, glysoja_014345, glysoja_014454, glysoja_014465, glysoja_014467, glysoja_014489, glysoja_014504, glysoja_014509, glysoja_014512,
glysoja_014514, glysoja_014522, glysoja_014538, glysoja_014567, glysoja_014605, glysoja_014618, glysoja_014650, glysoja_014690, glysoja_014724, glysoja_014763, glysoja_014823, glysoja_014828, glysoja_014845, glysoja_014863, glysoja_014886, glysoja_014928, glysoja_014976, glysoja_014980, glysoja_015012, glysoja_015113, glysoja_015158, glysoja_015173, glysoja_015179, glysoja_015200, glysoja_015263,
glysoja_015303, glysoja_015327, glysoja_015369, glysoja_015418, glysoja_015439, glysoja_015468, glysoja_015572, glysoja_015596, glysoja_015597, glysoja_015608, glysoja_015633, glysoja_015636, glysoja_015641, glysoja_015642, glysoja_015712, glysoja_015720, glysoja_015807, glysoja_015814, glysoja_015830, glysoja_015846, glysoja_015865, glysoja_015913, glysoja_015934, glysoja_015948, glysoja_015953,
glysoja_015970, glysoja_015971, glysoja_015978, glysoja_016020, glysoja_016050, glysoja_016068, glysoja_016086, glysoja_016146, glysoja_016150, glysoja_016225, glysoja_016229, glysoja_016268, glysoja_016269, glysoja_016275, glysoja_016336, glysoja_016345, glysoja_016377, glysoja_016454, glysoja_016492, glysoja_016524, glysoja_016543, glysoja_016646, glysoja_016725, glysoja_016757, glysoja_016792,
glysoja_016810, glysoja_016838, glysoja_016868, glysoja_016902, glysoja_016907, glysoja_016908, glysoja_016922, glysoja_016968, glysoja_016971, glysoja_017038, glysoja_017043, glysoja_017052, glysoja_017091, glysoja_017102, glysoja_017132, glysoja_017158, glysoja_017188, glysoja_017197, glysoja_017242, glysoja_017250, glysoja_017264, glysoja_017271, glysoja_017313, glysoja_017322, glysoja_017481,
glysoja_017507, glysoja_017517, glysoja_017540, glysoja_017545, glysoja_017551, glysoja_017622, glysoja_017648, glysoja_017661, glysoja_017675, glysoja_017706, glysoja_017722, glysoja_017776, glysoja_017795, glysoja_017894, glysoja_017920, glysoja_017969, glysoja_017971, glysoja_017977, glysoja_018034, glysoja_018065, glysoja_018066, glysoja_018122, glysoja_018181, glysoja_018193, glysoja_018208,
glysoja_018231, glysoja_018232, glysoja_018233, glysoja_018274, glysoja_018309, glysoja_018341, glysoja_018348, glysoja_018353, glysoja_018380, glysoja_018425, glysoja_018451, glysoja_018481, glysoja_018484, glysoja_018491, glysoja_018493, glysoja_018498, glysoja_018529, glysoja_018555, glysoja_018579, glysoja_018628, glysoja_018642, glysoja_018649, glysoja_018705, glysoja_018742, glysoja_018768,
glysoja_018815, glysoja_018822, glysoja_018827, glysoja_018859, glysoja_018863, glysoja_018957, glysoja_018964, glysoja_018970, glysoja_019004, glysoja_019008, glysoja_019011, glysoja_019038, glysoja_019058, glysoja_019109, glysoja_019138, glysoja_019148, glysoja_019150, glysoja_019174, glysoja_019185, glysoja_019256, glysoja_019257, glysoja_019262, glysoja_019282, glysoja_019293, glysoja_019296,
glysoja_019377, glysoja_019411, glysoja_019424, glysoja_019426, glysoja_019469, glysoja_019493, glysoja_019501, glysoja_019510, glysoja_019516, glysoja_019533, glysoja_019563, glysoja_019613, glysoja_019624, glysoja_019625, glysoja_019652, glysoja_019661, glysoja_019678, glysoja_019752, glysoja_019760, glysoja_019779, glysoja_019786, glysoja_019850, glysoja_019894, glysoja_019918, glysoja_019929,
glysoja_020001, glysoja_020009, glysoja_020021, glysoja_020026, glysoja_020039, glysoja_020100, glysoja_020160, glysoja_020167, glysoja_020171, glysoja_020176, glysoja_020183, glysoja_020209, glysoja_020250, glysoja_020279, glysoja_020354, glysoja_020376, glysoja_020422, glysoja_020445, glysoja_020456, glysoja_020477, glysoja_020480, glysoja_020514, glysoja_020515, glysoja_020553, glysoja_020606,
glysoja_020607, glysoja_020610, glysoja_020619, glysoja_020627, glysoja_020628, glysoja_020715, glysoja_020741, glysoja_020751, glysoja_020760, glysoja_020782, glysoja_020813, glysoja_020843, glysoja_020867, glysoja_020869, glysoja_020879, glysoja_020888, glysoja_020892, glysoja_020893, glysoja_020938, glysoja_020966, glysoja_020970, glysoja_020999, glysoja_021002, glysoja_021034, glysoja_021046,
glysoja_021068, glysoja_021103, glysoja_021106, glysoja_021122, glysoja_021166, glysoja_021193, glysoja_021255, glysoja_021305, glysoja_021316, glysoja_021317, glysoja_021348, glysoja_021356, glysoja_021361, glysoja_021371, glysoja_021383, glysoja_021422, glysoja_021456, glysoja_021460, glysoja_021477, glysoja_021485, glysoja_021497, glysoja_021500, glysoja_021507, glysoja_021544, glysoja_021546,
glysoja_021561, glysoja_021576, glysoja_021616, glysoja_021634, glysoja_021635, glysoja_021660, glysoja_021720, glysoja_021741, glysoja_021752, glysoja_021783, glysoja_021787, glysoja_021794, glysoja_021813, glysoja_021827, glysoja_021836, glysoja_021879, glysoja_021884, glysoja_021900, glysoja_021906, glysoja_021927, glysoja_021997, glysoja_022007, glysoja_022016, glysoja_022048, glysoja_022057,
glysoja_022070, glysoja_022105, glysoja_022111, glysoja_022124, glysoja_022129, glysoja_022141, glysoja_022307, glysoja_022339, glysoja_022345, glysoja_022348, glysoja_022414, glysoja_022425, glysoja_022450, glysoja_022474, glysoja_022487, glysoja_022515, glysoja_022614, glysoja_022630, glysoja_022674, glysoja_022676, glysoja_022743, glysoja_022817, glysoja_022834, glysoja_022844, glysoja_022905,
glysoja_022921, glysoja_022924, glysoja_022933, glysoja_022950, glysoja_022975, glysoja_022993, glysoja_023034, glysoja_023063, glysoja_023067, glysoja_023072, glysoja_023090, glysoja_023113, glysoja_023124, glysoja_023129, glysoja_023178, glysoja_023187, glysoja_023199, glysoja_023221, glysoja_023224, glysoja_023326, glysoja_023350, glysoja_023361, glysoja_023398, glysoja_023423, glysoja_023445,
glysoja_023450, glysoja_023454, glysoja_023467, glysoja_023497, glysoja_023563, glysoja_023570, glysoja_023611, glysoja_023624, glysoja_023653, glysoja_023668, glysoja_023686, glysoja_023689, glysoja_023700, glysoja_023726, glysoja_023805, glysoja_023847, glysoja_023856, glysoja_023857, glysoja_023868, glysoja_023902, glysoja_023918, glysoja_023939, glysoja_023944, glysoja_023945, glysoja_023985,
glysoja_023996, glysoja_023998, glysoja_024028, glysoja_024032, glysoja_024058, glysoja_024140, glysoja_024177, glysoja_024233, glysoja_024242, glysoja_024252, glysoja_024260, glysoja_024295, glysoja_024301, glysoja_024329, glysoja_024333, glysoja_024338, glysoja_024347, glysoja_024392, glysoja_024422, glysoja_024475, glysoja_024495, glysoja_024603, glysoja_024614, glysoja_024637, glysoja_024700,
glysoja_024707, glysoja_024711, glysoja_024745, glysoja_024752, glysoja_024791, glysoja_024794, glysoja_024814, glysoja_024820, glysoja_024898, glysoja_024939, glysoja_025021, glysoja_025026, glysoja_025053, glysoja_025056, glysoja_025124, glysoja_025141, glysoja_025156, glysoja_025157, glysoja_025171, glysoja_025172, glysoja_025208, glysoja_025215, glysoja_025250, glysoja_025314, glysoja_025372,
glysoja_025398, glysoja_025416, glysoja_025579, glysoja_025674, glysoja_025675, glysoja_025711, glysoja_025723, glysoja_025734, glysoja_025794, glysoja_025820, glysoja_025837, glysoja_025901, glysoja_025904, glysoja_025946, glysoja_025958, glysoja_025995, glysoja_026070, glysoja_026092, glysoja_026141, glysoja_026189, glysoja_026190, glysoja_026229, glysoja_026252, glysoja_026290, glysoja_026304
